One subsystem of Afu_draft (panAsp-GEM), a genome-scale metabolic model of Aspergillus fumigatus: 22 reactions and 21 genes.
The model file names no subsystems; reactions are grouped by the subsystem or pathway that their identifiers have in BiGG, VMH, KEGG or MetaCyc, so a group may be only a fragment of its pathway.

1. P1,P3-bis(5'-adenosyl)-triphosphate adenylohydrolase, EC 3.6.1.29
   H2O + 5',5'''-diadenosine triphosphate ⇌ ADP + AMP  (mitochondrion)
   Genes: cluster_15262

2. APS:ATP adenylyltransferase, EC 2.7.7.53
   ATP + 5'-adenylyl sulfate ⇌ sulfate + P(1),P(4)-bis(5'-adenosyl) tetraphosphate  (cytoplasm)
   Genes: cluster_12733 or cluster_12879 or cluster_8400

3. 1-(5'-Phosphoribosyl)-5-amino-4-imidazolecarboxamide:pyrophosphate phosphoribosyltransferase, EC 2.4.2.7
   5-Amino-4-imidazolecarboxyamide + 5-phospho-alpha-D-ribose 1-diphosphate → diphosphate + 5-amino-1-(5-phospho-D-ribosyl)imidazole-4-carboxamide  (cytoplasm)
   Genes: cluster_13311

4. 5'-Phosphoribosylformylglycinamide:L-glutamine amido-ligase (ADP-forming), EC 6.3.5.3
   H2O + ATP + L-glutamine + 5'-Phosphoribosyl-N-formylglycinamide → ADP + phosphate + L-glutamate + 2-(Formamido)-N1-(5'-phosphoribosyl)acetamidine  (cytoplasm)
   Genes: cluster_620

5. 2-(Formamido)-N1-(5-phosphoribosyl)acetamidine cyclo-ligase (ADP-forming), EC 6.3.3.1
   ATP + 2-(Formamido)-N1-(5'-phosphoribosyl)acetamidine → ADP + phosphate + 5-amino-1-(5-phospho-D-ribosyl)imidazole  (cytoplasm)
   Genes: cluster_2323

6. 1-(5-phospho-D-ribosyl)-5-amino-4-imidazolecarboxylate carboxy-lyase, EC 4.1.1.21
   CO2 + 5-amino-1-(5-phospho-D-ribosyl)imidazole ⇌ 1-(5-Phospho-D-ribosyl)-5-amino-4-imidazolecarboxylate  (cytoplasm)
   Genes: cluster_4807

7. 1-(5-Phosphoribosyl)-5-amino-4-carboxyimidazole:L-aspartate ligase (ADP-forming), EC 6.3.2.6
   ATP + L-aspartate + 1-(5-Phospho-D-ribosyl)-5-amino-4-imidazolecarboxylate → ADP + phosphate + 1-(5'-Phosphoribosyl)-5-amino-4-(N-succinocarboxamide)-imidazole  (cytoplasm)
   Genes: cluster_3042

8. 1-(5-phospho-D-ribosyl)-5-amino-4-imidazolecarboxylate carboxy-lyase, EC 4.1.1.21
   CO2 + H2O + ATP + 5-amino-1-(5-phospho-D-ribosyl)imidazole → ADP + phosphate + 1-(5-Phospho-D-ribosyl)-5-amino-4-imidazolecarboxylate  (cytoplasm)
   Genes: cluster_4807

9. ATP:AMP phosphotransferase, EC 2.7.4.3
   ATP + AMP → 2 ADP  (cytoplasm)
   Genes: cluster_13348 or cluster_4340

10. ATP:AMP phosphotransferase, EC 2.7.4.3
   AMP + ATP → 2 ADP  (mitochondrion)
   Genes: cluster_13753

11. ADP:ATP adenylyltransferase, EC 2.7.7.53
   ATP + ADP → phosphate + P(1),P(4)-bis(5'-adenosyl) tetraphosphate  (cytoplasm)
   Genes: cluster_12733 or cluster_12879 or cluster_8400

12. Guanine aminohydrolase, EC 3.5.4.3
   H2O + guanine → NH3 + xanthine  (cytoplasm)
   Genes: cluster_3889 or cluster_851

13. ATP:IDP phosphotransferase, EC 2.7.4.6
   ATP + IDP → ADP + ITP  (cytoplasm)
   Genes: cluster_16593

14. ADP-ribose ribophosphohydrolase, EC 3.6.1.13, 3.6.1.21, 3.6.1.53, 3.6.1.-
   H2O + 5-deoxy-D-ribofuranos-5-yl-ADP → AMP + D-ribose 5-phosphate  (nucleus)
   Genes: cluster_2185

15. guanosine 3'-diphosphate 5'-triphosphate 5'-phosphohydrolase, EC 3.6.1.11, 3.6.1.40
   H2O + guanosine 3'-diphosphate 5'-triphosphate ⇌ phosphate + guanosine 3',5'-bis(diphosphate)  (mitochondrion)
   Genes: cluster_6976

16. urate:oxygen oxidoreductase, EC 1.7.3.3
   H2O + oxygen + urate → H2O2 + 5-hydroxyisourate  (cytoplasm)
   Genes: cluster_11869

17. 5-hydroxyisourate amidohydrolase, EC 3.5.2.17
   H2O + 5-hydroxyisourate ⇌ 5-Hydroxy-2-oxo-4-ureido-2,5-dihydro-1H-imidazole-5-carboxylate  (cytoplasm)
   Genes: cluster_15209

18. ATP:dAMP phosphotransferase, EC 2.7.4.3, 2.7.4.11
   ATP + dAMP → ADP + dADP  (cytoplasm)
   Genes: cluster_4340

19. 5-hydroxyisourate amidohydrolase, EC 3.5.2.17
   H2O + 5-hydroxyisourate ⇌ 5-Hydroxy-2-oxo-4-ureido-2,5-dihydro-1H-imidazole-5-carboxylate  (nucleus)
   Genes: cluster_15209

20. (S)-allantoin amidohydrolase, EC 3.5.2.5
   H2O + (S)(+)-Allantoin ⇌ allantoate  (cytoplasm)
   Genes: cluster_6486

21. (S)-allantoin amidohydrolase, EC 3.5.2.5
   H2O + (S)(+)-Allantoin ⇌ allantoate  (mitochondrion)
   Genes: cluster_6486

22. GTP diphosphate-lyase (cyclizing; 3',5'-cyclic-GMP-forming), EC 4.6.1.1, 4.6.1.2
   GTP ⇌ diphosphate + 3',5'-cyclic GMP  (nucleus)
   Genes: cluster_145

Genes: cluster_15262, cluster_12733, cluster_12879, cluster_8400, cluster_13311, cluster_4807, cluster_620, cluster_13348, cluster_4340, cluster_13753, cluster_3889, cluster_851, cluster_16593, cluster_2323, cluster_3042, cluster_2185, cluster_6976, cluster_11869, cluster_15209, cluster_6486, cluster_145

Subsystem: Purine metabolism